TRBV28: predicted functional interactions
Reactome functional interaction network. Organism: Homo sapiens.

TRBV28 has a predicted functional interaction (classifier score) with BTLA (0.91), CCR5 (0.89), CD2 (0.94), CD247 (0.90), CD3D (0.90), CD3E (0.90), CD3G (0.90), CD40LG (0.94), CD7 (0.89), CD79A (0.89), CD8A (0.91), CRTAM (0.91), CTLA4 (0.90), EOMES (0.90), FCRL3 (0.91), GZMM (0.92), HLA-DQA1 (0.89), HLA-DRA (0.89), IL12RB1 (0.94), ITK (0.89), LAX1 (0.91), LCK (0.91), LTA (0.94), LTB (0.90), LY9 (0.90), NCR3 (0.92), PDCD1 (0.91), PTPRC (0.93), SH2D1A (0.90), SIT1 (0.93), SLAMF1 (0.90), SLAMF6 (0.94), SLAMF7 (0.88), SPN (0.89), THEMIS (0.92), TRAC (0.96), TRAT1 (0.90), TRAV1-2 (0.90), TRAV12-1 (0.96), TRAV12-2 (0.96), TRAV12-3 (0.93), TRAV13-1 (0.96), TRAV13-2 (0.95), TRAV14DV4 (0.91), TRAV16 (0.89), TRAV17 (0.93), TRAV19 (0.90), TRAV2 (0.94), TRAV20 (0.88), TRAV21 (0.91), TRAV22 (0.88), TRAV26-1 (0.91), TRAV29DV5 (0.91), TRAV3 (0.96), TRAV36DV7 (0.89), TRAV4 (0.94), TRAV5 (0.93), TRAV6 (0.91), TRAV8-2 (0.96), TRAV8-3 (0.94), TRAV8-4 (0.96), TRAV8-6 (0.93), TRBC1 (0.94), TRBC2 (0.93), TRBV10-3 (0.93), TRBV11-2 (0.94), TRBV14 (0.89), TRBV18 (0.92), TRBV19 (0.97), TRBV2 (0.96), TRBV20-1 (0.96), TRBV27 (0.92), TRBV29-1 (0.96), TRBV3-1 (0.96), TRBV30 (0.92), TRBV4-1 (0.96), TRBV4-2 (0.96), TRBV5-1 (0.96), TRBV5-6 (0.92), TRBV6-1 (0.93), TRBV6-5 (0.92), TRBV6-6 (0.91), TRBV7-6 (0.92), TRBV7-9 (0.94), TRBV9 (0.96), TRGC1 (0.94), TRGC2 (0.94), ZAP70 (0.89), ZBP1 (0.89).